# Proteasome - Eleginops maclovinus (Patagonian blennie)
KEGG pathway emac03050
Organism: Eleginops maclovinus (Patagonian blennie) (Eukaryotes > Animals > Fishes > other Teleostei)
Genes are placed on KEGG's reference pathway by orthology. The organism may not use every step.
Class: Genetic Information Processing > Folding, sorting and degradation

## Genes
* psma1 (134883196): proteasome subunit alpha type-1 [K02725; EC 3.4.25.1]
* psma2a (134861747): proteasome subunit alpha type-2 [K02726; EC 3.4.25.1]
* psma3 (134881586): proteasome subunit alpha type-3 [K02727; EC 3.4.25.1]
* psma4 (134858141): proteasome subunit alpha type-4 [K02728; EC 3.4.25.1]
* 134863189: proteasome subunit alpha type-4-like [K02728; EC 3.4.25.1]
* psma5 (134883564): proteasome subunit alpha type-5 [K02729; EC 3.4.25.1]
* 134877299: proteasome subunit alpha type-6 [K02730; EC 3.4.25.1]
* 134880237: proteasome subunit alpha type-6-like [K02730; EC 3.4.25.1]
* 134881762: proteasome subunit alpha type-6-like [K02730; EC 3.4.25.1]
* psma8 (134865722): proteasome subunit alpha-type 8 [K02731; EC 3.4.25.1]
* psmb1 (134863736): proteasome subunit beta type-1 [K02732; EC 3.4.25.1]
* psmb2 (134875299): proteasome subunit beta type-2 [K02734; EC 3.4.25.1]
* psmb3 (134865328): proteasome subunit beta type-3 [K02735; EC 3.4.25.1]
* psmb4 (134874892): proteasome subunit beta type-4 [K02736; EC 3.4.25.1]
* psmb5 (134866435): proteasome subunit beta type-5 [K02737; EC 3.4.25.1]
* psmb12 (134875352): proteasome 20S subunit beta 12 [K02738; EC 3.4.25.1]
* psmb6 (134875803): proteasome subunit beta type-6 [K02738; EC 3.4.25.1]
* psmb7 (134868333): proteasome subunit beta type-7 isoform X1 [K02739; EC 3.4.25.1]
* 134868863: LOW QUALITY PROTEIN: proteasome subunit beta type-7-like [K02739; EC 3.4.25.1]
* psmb13a (134875351): proteasome 20S subunit beta 13a [K02739; EC 3.4.25.1]
* psmb8a (134875354): LOW QUALITY PROTEIN: proteasome subunit beta type-8 [K02740; EC 3.4.25.1]
* psmb9a (134875353): proteasome subunit beta type-9 [K02741; EC 3.4.25.1]
* psmd2 (134880686): 26S proteasome regulatory subunit N1 [K03028]
* psmd14 (134863810): 26S proteasome regulatory subunit N11 [K03030]
* psmd8 (134880134): 26S proteasome regulatory subunit N12 [K03031]
* psmd1 (134869841): 26S proteasome regulatory subunit N2 [K03032]
* psmd3 (134878292): 26S proteasome regulatory subunit N3 [K03033]
* psmd12 (134865158): 26S proteasome regulatory subunit N5 [K03035]
* psmd11b (134870950): 26S proteasome regulatory subunit N6 [K03036]
* 134878065: 26S proteasome regulatory subunit N6 [K03036]
* psmd6 (134882768): 26S proteasome regulatory subunit N7 [K03037]
* psmd7 (134878133): 26S proteasome regulatory subunit N8 [K03038]
* psmd13 (134863311): 26S proteasome regulatory subunit N9 [K03039]
* psmc2 (134879100): 26S proteasome regulatory subunit T1 [K03061]
* psmc1b (134876804): 26S proteasome regulatory subunit T2 [K03062]
* psmc4 (134862012): 26S proteasome regulatory subunit T3 [K03063]
* psmc6 (134877099): 26S proteasome regulatory subunit T4 [K03064]
* psmc3 (134862668): 26S proteasome regulatory subunit T5 [K03065]
* psmc5 (134871380): 26S proteasome regulatory subunit T6 [K03066]
* 134866612: 26S proteasome regulatory subunit N13 [K06691]
* adrm1 (134869351): 26S proteasome regulatory subunit N13 [K06691]
* psme1 (134884220): proteasome activator subunit 1 (PA28 alpha) [K06696]
* psme2 (134883757): proteasome activator subunit 2 (PA28 beta) [K06697]
* psme3 (134871202): proteasome activator complex subunit 3 [K06698]
* 134878358: proteasome activator complex subunit 3-like isoform X1 [K06698]
* psme4a (134858737): proteasome activator subunit 4 [K06699]
* 134870777: proteasome activator subunit 4 [K06699]
* psmf1 (134883567): proteasome inhibitor PI31 subunit [K06700]
* psmb11a (134866002): proteasome subunit beta type-11a [K11598; EC 3.4.25.1]
* psmb11b (134870127): proteasome subunit beta type-11b [K11598; EC 3.4.25.1]
* pomp (134858189): proteasome maturation protein [K11599]
